Organism: Triticum turgidum
Source: MapMan bin assignment (PLAZA 5.0)

Genes assigned to this bin (5):
TRITD5Bv1G218110, TRITD2Av1G110460, TRITD7Bv1G223250, TRITD7Av1G270660, TRITD2Bv1G113350

MapMan bin: Chromatin organisation > DNA methylation > RNA-independent DNA methylation > DNA methyltransferase (MET)
Identifier: 12.5.2.2
Parent bin: Chromatin organisation > DNA methylation > RNA-independent DNA methylation
